A KEGG organism pathway
Organism: Kosakonia sp. MUSA4 (Prokaryotes > Bacteria > Enterobacteria > Kosakonia)
The steps and any description are KEGG's general ones. This genome's genes are matched to them by orthology.

## Reactions
  L-Aspartate => L-Asparagine. ATP + L-Aspartate + Ammonia <=> AMP + Diphosphate + L-Asparagine (R00483, EC 6.3.1.1). Catalysed by aspartate--ammonia ligase: C0557_26320.
  L-Asparagine => L-Aspartate. L-Asparagine + H2O <=> L-Aspartate + Ammonia (R00485, EC 3.5.1.1). Catalysed by L-asparaginase: C0557_09755; L-asparaginase / beta-aspartyl-peptidase: C0557_07700.
  3-Cyano-L-alanine => gamma-Glutamyl-beta-cyanoalanine. 3-Cyano-L-alanine + L-Glutamate <=> gamma-Glutamyl-beta-cyanoalanine + H2O (R03970, EC 2.3.2.2). Catalysed by gamma-glutamyltranspeptidase / glutathione hydrolase: C0557_03885, C0557_24590.
  3-Aminopropiononitrile => gamma-Glutamyl-beta-aminopropiononitrile. 3-Aminopropiononitrile + L-Glutamate <=> gamma-Glutamyl-beta-aminopropiononitrile + H2O (R03971, EC 2.3.2.2). Catalysed by gamma-glutamyltranspeptidase / glutathione hydrolase: C0557_03885, C0557_24590.
  Dhurrin => (S)-4-Hydroxymandelonitrile. Dhurrin + H2O <=> (S)-4-Hydroxymandelonitrile + beta-D-Glucose (R10035, EC 3.2.1.21). Catalysed by beta-glucosidase: C0557_16830.
  Glycine <=> L-Serine. 5,10-Methylenetetrahydrofolate + Glycine + H2O <=> Tetrahydrofolate + L-Serine (R00945, EC 2.1.2.1). Catalysed by glycine hydroxymethyltransferase: C0557_18820.
  Prunasin => Mandelonitrile. Prunasin + H2O <=> Mandelonitrile + D-Glucose (R02558, EC 3.2.1.21). Catalysed by beta-glucosidase: C0557_16830.
  Amygdalin => Prunasin. Prunasin + D-Glucose <=> Amygdalin + H2O (R02985, EC 3.2.1.21). Catalysed by beta-glucosidase: C0557_16830.
  Lotaustralin => (2R)-2-Hydroxy-2-methylbutanenitrile. Lotaustralin + H2O <=> (2R)-2-Hydroxy-2-methylbutanenitrile + beta-D-Glucose (R10039, EC 3.2.1.21). Catalysed by beta-glucosidase: C0557_16830.
  Linamarin => Acetone cyanohydrin. Linamarin + H2O <=> Acetone cyanohydrin + beta-D-Glucose (R10040, EC 3.2.1.21). Catalysed by beta-glucosidase: C0557_16830.

The pathway described above: Cyanoamino acid metabolism - Kosakonia sp. MUSA4
KEGG pathway kou00460
Class: Metabolism > Metabolism of other amino acids
